RNA processing > pre-mRNA splicing > U1/U2/U4/U5-associated Sm accessory ribonucleoprotein complex > component Sm-D3
Musa acuminata, MapMan bin assignment (PLAZA 5.0)

Identifier: 16.2.2.4
Parent bin: RNA processing > pre-mRNA splicing > U1/U2/U4/U5-associated Sm accessory ribonucleoprotein complex

Genes assigned to this bin (2):
- Ma10_g08380
- Ma11_g06980
